Isopentenyl diphosphate biosynthesis via DXP pathway in Beijerinckia indica subsp. indica ATCC 9039

Class: Isoprenoid biosynthesis. Proteins placed by automatic annotation (unreviewed entries).

Sub-pathway: isopentenyl diphosphate from 1-deoxy-D-xylulose 5-phosphate
Step 1 of 6: 1-deoxy-D-xylulose-5-phosphate reductoisomerase (EC 1.1.1.267). Genes: dxr (Bind_0297, B2ID94)
  2-C-methyl-D-erythritol 4-phosphate + NADP(+) = 1-deoxy-D-xylulose 5-phosphate + NADPH + H(+) [RHEA:13717]
Step 3 of 6: 4-(cytidine 5'-diphospho)-2-C-methyl-D-erythritol kinase (EC 2.7.1.148). Genes: ispE (Bind_0858, B2IHI7)
  4-CDP-2-C-methyl-D-erythritol + ATP = 4-CDP-2-C-methyl-D-erythritol 2-phosphate + ADP + H(+) [RHEA:18437]
Step 4 of 6: 2-C-methyl-D-erythritol 2,4-cyclodiphosphate synthase (EC 4.6.1.12); 2-C-methyl-D-erythritol 4-phosphate cytidylyltransferase (EC 2.7.7.60). Genes: ispDF (Bind_1516, B2IB65)
  4-CDP-2-C-methyl-D-erythritol 2-phosphate = 2-C-methyl-D-erythritol 2,4-cyclic diphosphate + CMP [RHEA:23864]
  2-C-methyl-D-erythritol 4-phosphate + CTP + H(+) = 4-CDP-2-C-methyl-D-erythritol + diphosphate [RHEA:13429]
